A KEGG organism pathway
Organism: Caenibius tardaugens (Prokaryotes > Bacteria > Alphaproteobacteria > Caenibius)
The steps and any description are KEGG's general ones. This genome's genes are matched to them by orthology.

## Genes
- mfd (EGO55_16645): transcription-repair coupling factor [K03723; EC 5.6.2.4]
- uvrA (EGO55_01775): excinuclease ABC subunit UvrA [K03701]
- uvrB (EGO55_14715): excinuclease ABC subunit UvrB [K03702]
- uvrC (EGO55_00845): excinuclease ABC subunit UvrC [K03703]
- EGO55_01595: DNA helicase II [K03657; EC 5.6.2.4]
- polA (EGO55_15755): DNA polymerase I [K02335; EC 2.7.7.7]
- ligA (EGO55_00145): NAD-dependent DNA ligase LigA [K01972; EC 6.5.1.2]

This pathway is Nucleotide excision repair - Caenibius tardaugens.
KEGG pathway ntd03420
Class: Genetic Information Processing > Replication and repair

Nucleotide excision repair (NER) is a mechanism to recognize and repair bulky DNA damage caused by compounds, environmental carcinogens, and exposure to UV-light. In humans hereditary defects in the NER pathway are linked to at least three diseases: xeroderma pigmentosum (XP), Cockayne syndrome (CS), and trichothiodystrophy (TTD). The repair of damaged DNA involves at least 30 polypeptides within two different sub-pathways of NER known as transcription-coupled repair (TCR-NER) and global genome repair (GGR-NER). TCR refers to the expedited repair of lesions located in the actively transcribed strand of genes by RNA polymerase II (RNAP II). In GGR-NER the first step of damage recognition involves XPC-hHR23B complex together with XPE complex (in prokaryotes, uvrAB complex). The following steps of GGR-NER and TCR-NER are similar.
